Pyridoxal 5'-phosphate biosynthesis in Amycolatopsis decaplanina DSM 44594

Class: Cofactor biosynthesis. Proteins placed by automatic annotation (unreviewed entries).

Member: pyridoxal 5'-phosphate synthase (glutamine hydrolyzing) (EC 4.3.3.6). Genes: pdxS (H074_35794, M2Y9T0)
  aldehydo-D-ribose 5-phosphate + D-glyceraldehyde 3-phosphate + L-glutamine = pyridoxal 5'-phosphate + L-glutamate + phosphate + 3 H2O + H(+) [RHEA:31507]
Member: pyridoxal 5'-phosphate synthase (glutamine hydrolyzing) (EC 4.3.3.6); glutaminase (EC 3.5.1.2). Genes: pdxT (H074_35724, M2YS95)
  aldehydo-D-ribose 5-phosphate + D-glyceraldehyde 3-phosphate + L-glutamine = pyridoxal 5'-phosphate + L-glutamate + phosphate + 3 H2O + H(+) [RHEA:31507]
  L-glutamine + H2O = L-glutamate + NH4(+) [RHEA:15889]
